A KEGG organism pathway
Organism: Erwinia persicina (Prokaryotes > Bacteria > Enterobacteria > Erwinia)
Projected from a reference pathway through KEGG orthologs, so not all of it need apply to this organism.

## Reaction sequence 1
(1) D-Glucose 1-phosphate => dTDP-glucose. dTTP + D-Glucose 1-phosphate <=> Diphosphate + dTDP-glucose (R02328, EC 2.7.7.24). Catalysed by glucose-1-phosphate thymidylyltransferase: rfbA (CI789_04080), rfbA (CI789_06140).
(2) dTDP-glucose => dTDP-4-oxo-6-deoxy-D-glucose. dTDP-glucose <=> dTDP-4-oxo-6-deoxy-D-glucose + H2O (R06513, EC 4.2.1.46). Catalysed by dTDP-glucose 4,6-dehydratase: rfbB (CI789_04070).
(3) dTDP-4-oxo-6-deoxy-D-glucose <=> dTDP-4-dehydro-beta-L-rhamnose (R06514, EC 5.1.3.13). Catalysed by dTDP-4-dehydrorhamnose 3,5-epimerase: rfbC (CI789_04085), rfbC (CI789_06135).
(4) dTDP-4-dehydro-beta-L-rhamnose => dTDP-L-rhamnose. dTDP-L-rhamnose + NADP+ <=> dTDP-4-dehydro-beta-L-rhamnose + NADPH + H+ (R02777, EC 1.1.1.133). Catalysed by dTDP-4-dehydrorhamnose reductase: CI789_04075, rfbD (CI789_06130).

## Further reactions
  1D-myo-Inositol 3-phosphate => myo-Inositol. 1D-myo-Inositol 3-phosphate + H2O <=> myo-Inositol + Orthophosphate (R01187, EC 3.1.3.25). Catalysed by myo-inositol-1(or 4)-monophosphatase: CI789_04560, CI789_01430.
  myo-Inositol => 2,4,6/3,5-Pentahydroxycyclohexanone. myo-Inositol + NAD+ <=> 2,4,6/3,5-Pentahydroxycyclohexanone + NADH + H+ (R01183, EC 1.1.1.18). Catalysed by myo-inositol 2-dehydrogenase / D-chiro-inositol 1-dehydrogenase: CI789_08240, CI789_19555, CI789_19870.
  D-Glucose => D-Glucose 6-phosphate. ATP + D-Glucose <=> ADP + D-Glucose 6-phosphate (R00299, EC 2.7.1.2). Catalysed by glucokinase: CI789_02125.

Name of this pathway: Streptomycin biosynthesis - Erwinia persicina
KEGG pathway epe00521
Class: Metabolism > Biosynthesis of other secondary metabolites

Streptomycin is an aminocyclitol-aminoglycoside antibiotic produced by Streptomyces griseus. Streptomycin consists of aminocyclitol (streptidine), 6-deoxyhexose (streptose), and N-methyl-L-glucosamine moieties, which are formed by independent biosynthetic pathways. All of the moieties are derived from D-glucose. The streptidine moiety is synthesized via myo-inositol, which is then oxidized at C-1 and transaminated to give scyllo-inosamine. After phosphorylation, the compound is transamidinated by arginine. The same procedure is repeated at the C-3 position. The streptose moiety is made from D-glucose via a dTDP-glucose pathway. The exact biosynthetic route for the N-methyl-L-glucosamine moiety is unknown, though the biosynthetic gene cluster have been proposed.

## Modules complete in this genome
  dTDP-L-Rha biosynthesis, Glc-1P => dTDP-L-Rha (M00793)
